Organism: Raphanus raphanistrum
Source: PlantRegMap
Method: promoter scan with the factor's binding motif, no further support

Genes with the motif in their promoter (831):
RrC586_p1, RrC34900_p1, RrC9404_p1, RrC190_p1, RrC660_p5, RrC8093_p1, RrC544_p4, RrC2602_p1, RrC7729_p2, RrC14261_p2, RrC396_p10, RrC144_p12, RrC719_p9, RrC1754_p2, RrC272_p1, RrC8404_p1, RrC5389_p1, RrC2050_p1, RrC4824_p3, RrC13242_p1, RrC5946_p2, RrC506_p2, RrC10501_p2, RrC10273_p1, RrC10792_p1,
RrC7731_p3, RrC5259_p3, RrC1112_p2, RrC28487_p1, RrC5584_p1, RrC909_p3, RrC813_p1, RrC84_p3, RrC780_p6, RrC1092_p4, RrC9135_p1, RrC20325_p1, RrC16479_p2, RrC2914_p1, RrC892_p3, RrC8264_p1, RrC5432_p6, RrC6759_p2, RrC1680_p2, RrC5246_p3, RrC4322_p2, RrC11992_p2, RrC798_p1, RrC1251_p6, RrC7735_p1,
RrC9991_p1, RrC121_p5, RrC3931_p2, RrC21202_p1, RrC11590_p1, RrC47807_p1, RrC1367_p1, RrC1198_p6, RrC5633_p1, RrC917_p5, RrC6561_p1, RrC2437_p1, RrC7228_p2, RrC3775_p2, RrC20076_p1, RrC18462_p1, RrC1145_p1, RrC2649_p2, RrC381_p2, RrC43292_p1, RrC24333_p1, RrC28192_p1, RrC4712_p1, RrC36476_p1, RrC5950_p1,
RrC5996_p2, RrC644_p6, RrC7364_p1, RrC569_p4, RrC2132_p4, RrC10490_p1, RrC9071_p1, RrC13266_p2, RrC19721_p2, RrC9295_p1, RrC1724_p6, RrC6468_p2, RrC19085_p1, RrC2500_p3, RrC1021_p2, RrC20870_p1, RrC476_p1, RrC27097_p1, RrC12401_p1, RrC3013_p1, RrC26391_p1, RrC221_p2, RrC109_p12, RrC6458_p2, RrC17879_p1,
RrC3057_p1, RrC13956_p1, RrC15346_p2, RrC12460_p2, RrC5018_p3, RrC5127_p3, RrC292_p4, RrC8917_p1, RrC12466_p1, RrC3255_p1, RrC3561_p3, RrC341_p3, RrC81_p3, RrC10631_p1, RrC181_p10, RrC21451_p1, RrC263_p1, RrC1197_p1, RrC804_p5, RrC16884_p1, RrC3070_p1, RrC641_p6, RrC629_p8, RrC10137_p2, RrC28416_p1,
RrC1532_p3, RrC1886_p1, RrC7581_p1, RrC1047_p1, RrC23096_p1, RrC3708_p1, RrC24735_p1, RrC16148_p2, RrC1577_p5, RrC22538_p1, RrC5839_p1, RrC14437_p3, RrC825_p4, RrC10554_p1, RrC335_p4, RrC2330_p3, RrC6096_p2, RrC10453_p2, RrC15109_p1, RrC233_p6, RrC17516_p1, RrC13164_p1, RrC4676_p3, RrC1228_p2, RrC34876_p1,
RrC31866_p1, RrC396_p11, RrC1249_p2, RrC2377_p2, RrC11436_p1, RrC1618_p3, RrC11386_p1, RrC1850_p4, RrC282_p7, RrC1379_p2, RrC14162_p1, RrC6122_p3, RrC4960_p1, RrC28741_p1, RrC37584_p1, RrC6363_p1, RrC7444_p2, RrC2236_p1, RrC44_p6, RrC9915_p1, RrC4119_p1, RrC7891_p1, RrC5446_p1, RrC19315_p1, RrC2390_p3,
RrC13310_p2, RrC17866_p1, RrC38543_p1, RrC1472_p2, RrC725_p1, RrC3993_p1, RrC1564_p3, RrC7084_p3, RrC4050_p1, RrC6999_p1, RrC163_p1, RrC17113_p1, RrC2912_p3, RrC6261_p1, RrC26622_p1, RrC13440_p1, RrC169_p3, RrC425_p10, RrC237_p2, RrC101_p1, RrC6667_p1, RrC25487_p1, RrC54238_p1, RrC3693_p3, RrC1522_p5,
RrC3635_p2, RrC7497_p1, RrC9649_p2, RrC24930_p1, RrC1038_p3, RrC10931_p1, RrC6586_p3, RrC5059_p1, RrC1122_p7, RrC9715_p1, RrC6576_p1, RrC18250_p1, RrC2156_p2, RrC2078_p6, RrC2343_p3, RrC629_p9, RrC1645_p2, RrC6779_p2, RrC313_p9, RrC9059_p2, RrC11971_p3, RrC12142_p1, RrC23467_p1, RrC2592_p1, RrC229_p1,
RrC237_p1, RrC3488_p1, RrC7568_p4, RrC8840_p1, RrC4889_p1, RrC506_p1, RrC58418_p1, RrC1065_p4, RrC9051_p2, RrC1942_p2, RrC2353_p4, RrC4527_p2, RrC235_p8, RrC2282_p4, RrC23_p4, RrC828_p5, RrC2699_p1, RrC2823_p2, RrC2029_p2, RrC234_p9, RrC1214_p1, RrC13805_p1, RrC490_p4, RrC106_p3, RrC1198_p5,
RrC423_p1, RrC945_p2, RrC4905_p1, RrC1529_p1, RrC4740_p5, RrC17130_p1, RrC32_p17, RrC9399_p1, RrC7188_p1, RrC26059_p1, RrC4120_p2, RrC6118_p1, RrC14470_p1, RrC4188_p2, RrC493_p4, RrC7978_p4, RrC6169_p1, RrC196_p1, RrC9392_p1, RrC1404_p2, RrC1827_p5, RrC256_p4, RrC3927_p4, RrC1490_p6, RrC2710_p2,
RrC5876_p3, RrC10490_p2, RrC6429_p1, RrC401_p8, RrC1891_p2, RrC5996_p3, RrC9067_p1, RrC4514_p2, RrC10022_p1, RrC3901_p2, RrC1036_p5, RrC933_p2, RrC10087_p2, RrC2422_p1, RrC583_p3, RrC27842_p1, RrC1943_p1, RrC537_p2, RrC5945_p2, RrC2447_p2, RrC8143_p1, RrC8852_p1, RrC4005_p3, RrC13649_p1, RrC2058_p1,
RrC1469_p3, RrC3898_p1, RrC30_p4, RrC2555_p1, RrC1199_p4, RrC4073_p1, RrC2149_p3, RrC15720_p2, RrC28_p11, RrC5171_p2, RrC2064_p4, RrC2600_p1, RrC893_p5, RrC591_p2, RrC1371_p4, RrC2296_p1, RrC2531_p5, RrC2860_p3, RrC14076_p2, RrC23_p2, RrC1745_p2, RrC4163_p3, RrC180_p8, RrC10376_p2, RrC2417_p5,
RrC3048_p2, RrC299_p3, RrC314_p5, RrC2_p14, RrC10157_p1, RrC9350_p1, RrC3229_p2, RrC535_p6, RrC3032_p3, RrC23441_p1, RrC4565_p1, RrC11971_p2, RrC1491_p1, RrC5311_p1, RrC4965_p1, RrC15869_p1, RrC2356_p3, RrC9879_p1, RrC3372_p2, RrC1357_p3, RrC2383_p2, RrC8872_p2, RrC5273_p2, RrC17488_p2, RrC50788_p1,
RrC4688_p2, RrC6694_p4, RrC2112_p5, RrC9594_p1, RrC5361_p1, RrC13778_p1, RrC1523_p1, RrC82_p3, RrC3582_p5, RrC17288_p1, RrC3029_p3, RrC4663_p2, RrC3480_p4, RrC421_p3, RrC2300_p5, RrC4812_p3, RrC262_p11, RrC15699_p1, RrC3655_p6, RrC31375_p1, RrC6134_p1, RrC2683_p1, RrC24800_p1, RrC9_p7, RrC6268_p2,
RrC4246_p2, RrC12064_p1, RrC5492_p2, RrC5578_p2, RrC3418_p4, RrC2875_p3, RrC4930_p2, RrC25015_p1, RrC1917_p2, RrC1950_p1, RrC4787_p1, RrC8243_p1, RrC12848_p1, RrC3147_p4, RrC10181_p3, RrC13884_p1, RrC4737_p3, RrC2637_p2, RrC1024_p2, RrC638_p3, RrC4717_p4, RrC10404_p1, RrC19836_p1, RrC6775_p2, RrC13779_p1,
RrC7148_p1, RrC9262_p2, RrC3239_p2, RrC28949_p1, RrC430_p4, RrC1537_p2, RrC1798_p2, RrC15241_p1, RrC19941_p2, RrC16461_p1, RrC542_p2, RrC4455_p1, RrC14626_p1, RrC10878_p1, RrC10414_p1, RrC1136_p9, RrC3201_p1, RrC6261_p2, RrC3783_p3, RrC5774_p1, RrC396_p12, RrC1129_p5, RrC17548_p1, RrC2564_p1, RrC11245_p1,
RrC19299_p2, RrC13885_p1, RrC25353_p1, RrC4186_p2, RrC3880_p2, RrC10204_p1, RrC13217_p1, RrC8471_p1, RrC24132_p1, RrC9612_p2, RrC7962_p1, RrC2041_p5, RrC6932_p1, RrC2759_p3, RrC11124_p2, RrC12041_p1, RrC29751_p1, RrC21476_p1, RrC1599_p1, RrC2535_p1, RrC9679_p1, RrC9365_p2, RrC1105_p2, RrC3212_p3, RrC23872_p1,
RrC17122_p1, RrC23216_p1, RrC937_p3, RrC15_p12, RrC942_p2, RrC9326_p1, RrC6353_p3, RrC187_p2, RrC8_p9, RrC20891_p1, RrC2238_p1, RrC15509_p2, RrC31474_p1, RrC1653_p2, RrC1564_p4, RrC6655_p1, RrC5382_p2, RrC4540_p1, RrC3025_p1, RrC1013_p8, RrC32599_p1, RrC1888_p2, RrC7226_p1, RrC2191_p2, RrC807_p9,
RrC8392_p1, RrC1831_p4, RrC9887_p1, RrC5027_p2, RrC1731_p3, RrC533_p4, RrC11840_p1, RrC998_p5, RrC1770_p5, RrC39_p6, RrC21667_p1, RrC9297_p1, RrC6304_p1, RrC18420_p1, RrC10829_p1, RrC4926_p1, RrC8368_p3, RrC8024_p1, RrC825_p5, RrC5251_p1, RrC7698_p1, RrC10851_p1, RrC908_p2, RrC5440_p2, RrC1455_p1,
RrC3135_p1, RrC15957_p1, RrC10196_p3, RrC6130_p1, RrC14461_p2, RrC5763_p1, RrC6789_p2, RrC2797_p3, RrC38182_p1, RrC1822_p1, RrC9136_p1, RrC512_p4, RrC6850_p1, RrC4483_p4, RrC9685_p1, RrC15026_p1, RrC6957_p3, RrC18759_p2, RrC480_p5, RrC16587_p1, RrC4740_p4, RrC9117_p1, RrC652_p1, RrC1480_p1, RrC221_p5,
RrC8309_p2, RrC53_p10, RrC2916_p2, RrC10844_p1, RrC7885_p1, RrC5067_p2, RrC9723_p1, RrC4414_p2, RrC3902_p2, RrC1053_p5, RrC785_p7, RrC19846_p1, RrC11452_p2, RrC2856_p6, RrC1844_p2, RrC4016_p3, RrC12982_p1, RrC933_p3, RrC360_p1, RrC8905_p2, RrC5273_p3, RrC22524_p1, RrC3608_p1, RrC577_p3, RrC5717_p2,
RrC16149_p1, RrC2341_p1, RrC20005_p1, RrC196_p12, RrC4730_p2, RrC3071_p2, RrC20547_p1, RrC4663_p1, RrC14959_p1, RrC16288_p1, RrC1791_p2, RrC751_p6, RrC11002_p2, RrC7751_p1, RrC1678_p2, RrC4728_p1, RrC2912_p2, RrC8721_p1, RrC121_p4, RrC4834_p2, RrC2373_p5, RrC908_p5, RrC23491_p1, RrC416_p3, RrC546_p9,
RrC1249_p4, RrC2343_p6, RrC2076_p3, RrC2148_p2, RrC1440_p2, RrC3442_p2, RrC21035_p1, RrC3998_p4, RrC2761_p1, RrC1586_p1, RrC6558_p3, RrC6933_p3, RrC14793_p1, RrC38_p1, RrC2309_p3, RrC6528_p1, RrC4040_p2, RrC350_p6, RrC544_p3, RrC6553_p1, RrC4529_p3, RrC7520_p1, RrC3214_p1, RrC8131_p2, RrC546_p8,
RrC32170_p1, RrC2880_p1, RrC9573_p2, RrC357_p2, RrC9881_p1, RrC2207_p1, RrC9613_p1, RrC3807_p5, RrC3053_p1, RrC5077_p1, RrC1050_p5, RrC1544_p7, RrC2576_p6, RrC353_p3, RrC2073_p1, RrC2002_p2, RrC20449_p2, RrC5924_p1, RrC383_p4, RrC3479_p3, RrC6106_p3, RrC33379_p1, RrC14003_p1, RrC12185_p1, RrC1609_p3,
RrC2595_p4, RrC3835_p2, RrC5440_p3, RrC9848_p1, RrC2377_p1, RrC19701_p1, RrC7201_p2, RrC9759_p4, RrC3488_p4, RrC973_p3, RrC24904_p1, RrC4656_p1, RrC3944_p2, RrC82_p13, RrC25633_p1, RrC8530_p1, RrC11785_p1, RrC1609_p1, RrC4688_p1, RrC745_p5, RrC7_p9, RrC632_p3, RrC26500_p1, RrC16464_p2, RrC17569_p1,
RrC9440_p3, RrC2439_p2, RrC14437_p2, RrC6576_p2, RrC135_p7, RrC3133_p1, RrC2313_p3, RrC3_p3, RrC1078_p3, RrC1392_p1, RrC978_p5, RrC6667_p2, RrC432_p7, RrC463_p5, RrC1673_p3, RrC256_p7, RrC1054_p3, RrC14962_p1, RrC3044_p2, RrC1357_p2, RrC20442_p1, RrC2015_p1, RrC4150_p1, RrC7012_p1, RrC2705_p5,
RrC9555_p1, RrC4298_p2, RrC3314_p1, RrC2273_p3, RrC3927_p2, RrC784_p5, RrC1276_p4, RrC6190_p2, RrC7633_p1, RrC277_p5, RrC25739_p1, RrC12173_p1, RrC29448_p1, RrC3597_p4, RrC4969_p3, RrC7_p8, RrC9350_p2, RrC2131_p1, RrC5028_p1, RrC32_p14, RrC444_p4, RrC21578_p1, RrC7886_p2, RrC10419_p1, RrC6267_p2,
RrC8259_p1, RrC1948_p4, RrC6265_p1, RrC3663_p1, RrC17649_p2, RrC2001_p6, RrC3142_p1, RrC36153_p1, RrC2269_p6, RrC3042_p3, RrC669_p6, RrC5132_p3, RrC452_p10, RrC6492_p2, RrC5927_p2, RrC1382_p4, RrC2174_p2, RrC2886_p3, RrC252_p6, RrC2979_p1, RrC58852_p1, RrC12835_p1, RrC1479_p3, RrC3460_p1, RrC7162_p1,
RrC9405_p1, RrC159_p1, RrC547_p1, RrC31066_p1, RrC12562_p1, RrC6065_p1, RrC5367_p3, RrC5040_p1, RrC17508_p1, RrC10087_p1, RrC2444_p3, RrC674_p7, RrC12_p10, RrC7781_p2, RrC451_p3, RrC18484_p1, RrC796_p3, RrC2857_p4, RrC575_p8, RrC5128_p1, RrC7979_p2, RrC213_p3, RrC42_p8, RrC2596_p3, RrC1531_p6,
RrC11089_p3, RrC7584_p1, RrC5326_p1, RrC6552_p1, RrC1778_p3, RrC14023_p1, RrC5816_p2, RrC18086_p1, RrC2532_p5, RrC7340_p2, RrC1544_p1, RrC371_p1, RrC7403_p1, RrC815_p5, RrC368_p5, RrC533_p2, RrC169_p12, RrC2754_p2, RrC509_p1, RrC10839_p4, RrC8085_p2, RrC6036_p1, RrC4032_p2, RrC19246_p2, RrC2057_p2,
RrC447_p5, RrC29477_p1, RrC3438_p4, RrC376_p9, RrC6151_p1, RrC705_p2, RrC17472_p3, RrC3338_p3, RrC7568_p5, RrC5780_p2, RrC10250_p1, RrC12333_p1, RrC59645_p1, RrC6678_p1, RrC281_p6, RrC27730_p1, RrC4500_p1, RrC1678_p1, RrC8838_p1, RrC1768_p2, RrC123_p3, RrC12454_p1, RrC16467_p1, RrC2360_p2, RrC226_p5,
RrC546_p4, RrC5567_p2, RrC7898_p1, RrC3512_p3, RrC998_p6, RrC27968_p1, RrC23_p1, RrC379_p1, RrC28454_p1, RrC21010_p1, RrC7615_p1, RrC110_p15, RrC1403_p2, RrC13571_p2, RrC3547_p4, RrC3933_p3, RrC9218_p1, RrC199_p5, RrC17281_p1, RrC47306_p1, RrC1799_p2, RrC25_p2, RrC2213_p4, RrC6114_p4, RrC4393_p4,
RrC2805_p1, RrC5611_p5, RrC2911_p1, RrC1752_p1, RrC353_p4, RrC17770_p1

Regulon: RrC4255_p1 targets
